Pathway: Pyrimidine metabolism - Salegentibacter sp. T436
KEGG pathway salt00240
Organism: Salegentibacter sp. T436 (Prokaryotes > Bacteria > Bacteroidota > Salegentibacter)
The steps and any description are KEGG's general ones. This genome's genes are matched to them by orthology.
Only part of this genome's gene assignments is listed here.
Class: Metabolism > Nucleotide metabolism

[Pyrimidine ribonucleotide biosynthesis, UMP => UDP/UTP,CDP/CTP (module M00052, complete in this genome)]
1) UMP <=> UDP. ATP + UMP <=> ADP + UDP (R00158, EC 2.7.4.22). Catalysed by uridylate kinase: pyrH (AO058_02670).
2) UDP <=> UTP. ATP + UDP <=> ADP + UTP (R00156, EC 2.7.4.6). Catalysed by nucleoside-diphosphate kinase: AO058_16080.
3) UTP => CTP. ATP + UTP + Ammonia <=> ADP + Orthophosphate + CTP (R00571, EC 6.3.4.2). Catalysed by CTP synthase: AO058_15110. Alternatively: ATP + UTP + L-Glutamine + H2O <=> ADP + Orthophosphate + CTP + L-Glutamate (R00573, EC 6.3.4.2). Catalysed by CTP synthase: AO058_15110.
4) CTP <=> CDP. ATP + CDP <=> ADP + CTP (R00570, EC 2.7.4.6). Catalysed by nucleoside-diphosphate kinase: AO058_16080.

[Deoxyribonucleotide biosynthesis, ADP/GDP/CDP/UDP => dATP/dGTP/dCTP/dUTP (module M00053, complete in this genome)]
1) ADP => dADP. dADP + Thioredoxin disulfide + H2O <=> Thioredoxin + ADP (R02017, EC 1.17.4.1). Catalysed by ribonucleoside-diphosphate reductase alpha chain: AO058_09830, AO058_14255; ribonucleoside-diphosphate reductase beta chain: AO058_03380, AO058_14250.
2) dADP => dATP. ATP + dADP <=> ADP + dATP (R01137, EC 2.7.4.6). Catalysed by nucleoside-diphosphate kinase: AO058_16080.
3) New starting compound: GDP => dGDP. dGDP + Thioredoxin disulfide + H2O <=> GDP + Thioredoxin (R02019, EC 1.17.4.1). Catalysed by ribonucleoside-diphosphate reductase alpha chain: AO058_09830, AO058_14255; ribonucleoside-diphosphate reductase beta chain: AO058_03380, AO058_14250.
4) dGDP => dGTP. ATP + dGDP <=> ADP + dGTP (R01857, EC 2.7.4.6). Catalysed by nucleoside-diphosphate kinase: AO058_16080.
5) New starting compound: CDP => dCDP. dCDP + Thioredoxin disulfide + H2O <=> Thioredoxin + CDP (R02024, EC 1.17.4.1). Catalysed by ribonucleoside-diphosphate reductase alpha chain: AO058_09830, AO058_14255; ribonucleoside-diphosphate reductase beta chain: AO058_03380, AO058_14250.
6) dCDP <=> dCTP. ATP + dCDP <=> ADP + dCTP (R02326, EC 2.7.4.6). Catalysed by nucleoside-diphosphate kinase: AO058_16080.
7) New starting compound: UDP => dUDP. dUDP + Thioredoxin disulfide + H2O <=> Thioredoxin + UDP (R02018, EC 1.17.4.1). Catalysed by ribonucleoside-diphosphate reductase alpha chain: AO058_09830, AO058_14255; ribonucleoside-diphosphate reductase beta chain: AO058_03380, AO058_14250.
8) dUDP <=> dUTP. ATP + dUDP <=> ADP + dUTP (R02331, EC 2.7.4.6). Catalysed by nucleoside-diphosphate kinase: AO058_16080.

[De novo pyrimidine biosynthesis, glutamine (+ PRPP) => UMP (module M00051, partly present)]
1) L-Glutamine => Carbamoyl phosphate. 2 ATP + L-Glutamine + HCO3- + H2O <=> 2 ADP + Orthophosphate + L-Glutamate + Carbamoyl phosphate (R00575, EC 6.3.5.5). Catalysed by carbamoyl-phosphate synthase large subunit: AO058_14040; carbamoyl-phosphate synthase small subunit: AO058_01630.
2) Carbamoyl phosphate => N-Carbamoyl-L-aspartate. Carbamoyl phosphate + L-Aspartate <=> Orthophosphate + N-Carbamoyl-L-aspartate (R01397, EC 2.1.3.2). Catalysed by aspartate carbamoyltransferase catalytic subunit: AO058_14380.
3) N-Carbamoyl-L-aspartate <=> (S)-Dihydroorotate. (S)-Dihydroorotate + H2O <=> N-Carbamoyl-L-aspartate (R01993, EC 3.5.2.3). Catalysed by dihydroorotase: AO058_02615, AO058_13150.
4) (S)-Dihydroorotate <=> Orotate. (S)-Dihydroorotate + Quinone <=> Orotate + Hydroquinone (R01868, EC 1.3.5.2). Catalysed by dihydroorotate dehydrogenase: AO058_16845.
5) Orotate + 5-Phospho-alpha-D-ribose 1-diphosphate <=> Orotidine 5'-phosphate. Orotidine 5'-phosphate + Diphosphate <=> Orotate + 5-Phospho-alpha-D-ribose 1-diphosphate (R01870, EC 2.4.2.10). Catalysed by orotate phosphoribosyltransferase: AO058_09490.
6) Orotidine 5'-phosphate => UMP. Orotidine 5'-phosphate <=> UMP + CO2 (R00965, EC 4.1.1.23). Catalysed by orotidine-5'-phosphate decarboxylase: AO058_08990.

[Pyrimidine deoxyribonucleotide biosynthesis, UDP => dTTP (module M00938, partly present)]
1) UDP => dUDP. Reaction R02018 (AO058_09830, AO058_14255, AO058_03380, AO058_14250), as in step 7 of module M00053.
2) dUDP <=> dUTP. Reaction R02331 (AO058_16080), as in step 8 of module M00053.
3) dUTP => dUMP. dUTP + H2O <=> dUMP + Diphosphate (R02100, EC 3.6.1.23). Catalysed by dUTP diphosphatase: AO058_04700.
4) dUMP => dTMP. dUMP + 5,10-Methylenetetrahydrofolate <=> Dihydrofolate + dTMP (R02101, EC 2.1.1.45). Catalysed by thymidylate synthase: AO058_01080.
5) dTMP => dTDP. Reaction R02094.
6) dTDP <=> dTTP. ATP + dTDP <=> ADP + dTTP (R02093, EC 2.7.4.6). Catalysed by nucleoside-diphosphate kinase: AO058_16080.

[Further reactions]
* 3-Oxopropanoate => 3-Hydroxypropanoate. 3-Hydroxypropanoate + NADP+ <=> 3-Oxopropanoate + NADPH + H+ (R09289, EC 1.1.1.-). Catalysed by 3-hydroxy acid dehydrogenase / malonic semialdehyde reductase: AO058_03655.
* Uracil => UMP. UMP + Diphosphate <=> Uracil + 5-Phospho-alpha-D-ribose 1-diphosphate (R00966, EC 2.4.2.9). Catalysed by uracil phosphoribosyltransferase: AO058_12785; pyrimidine operon attenuation protein / uracil phosphoribosyltransferase: AO058_14385, AO058_16735.
* UMP => Uridine. UMP + H2O <=> Uridine + Orthophosphate (R00963, EC 3.1.3.5). Catalysed by 5'-nucleotidase: AO058_16485; 5'/3'-nucleotidase: AO058_07240.
* Uridine => UMP. ATP + Uridine <=> ADP + UMP (R00964, EC 2.7.1.48). Catalysed by uridine kinase: AO058_11105.
* Uridine => UMP. UTP + Uridine <=> UDP + UMP (R00967). Catalysed by uridine kinase: AO058_11105.
* Uridine => UMP. GTP + Uridine <=> GDP + UMP (R00968, EC 2.7.1.48). Catalysed by uridine kinase: AO058_11105.
* Uridine => UMP. ITP + Uridine <=> IDP + UMP (R00970). Catalysed by uridine kinase: AO058_11105.
* Uridine <=> Uracil. Uridine + Orthophosphate <=> Uracil + alpha-D-Ribose 1-phosphate (R01876, EC 2.4.2.3). Catalysed by uridine phosphorylase: AO058_12280.
* Uridine => UMP. dGTP + Uridine <=> dGDP + UMP (R01880). Catalysed by uridine kinase: AO058_11105.
* Uridine => UMP. dTTP + Uridine <=> dTDP + UMP (R02097). Catalysed by uridine kinase: AO058_11105.
* Uridine => UMP. dCTP + Uridine <=> dCDP + UMP (R02327). Catalysed by uridine kinase: AO058_11105.
* Uridine => UMP. dUTP + Uridine <=> dUDP + UMP (R02332). Catalysed by uridine kinase: AO058_11105.
* dUMP => Deoxyuridine. dUMP + H2O <=> Deoxyuridine + Orthophosphate (R02102, EC 3.1.3.5). Catalysed by 5'-nucleotidase: AO058_16485; 5'/3'-nucleotidase: AO058_07240.
* Deoxyuridine => dUMP. ATP + Deoxyuridine <=> ADP + dUMP (R02099, EC 2.7.1.21). Catalysed by thymidine kinase: AO058_03930.
* Deoxyuridine <=> Uracil. Deoxyuridine + Orthophosphate <=> Uracil + 2-Deoxy-D-ribose 1-phosphate (R02484, EC 2.4.2.3, 2.4.2.4). Catalysed by uridine phosphorylase: AO058_12280; thymidine phosphorylase: AO058_13755.
* dTMP => Thymidine. dTMP + H2O <=> Thymidine + Orthophosphate (R01569, EC 3.1.3.5). Catalysed by 5'-nucleotidase: AO058_16485; 5'/3'-nucleotidase: AO058_07240.
* Thymidine => dTMP. ATP + Thymidine <=> ADP + dTMP (R01567, EC 2.7.1.21). Catalysed by thymidine kinase: AO058_03930.
* Thymidine <=> Thymine + 2-Deoxy-D-ribose 1-phosphate. Thymidine + Orthophosphate <=> Thymine + 2-Deoxy-D-ribose 1-phosphate (R01570, EC 2.4.2.4). Catalysed by thymidine phosphorylase: AO058_13755.
* Cytidine => CMP. ATP + Cytidine <=> ADP + CMP (R00513, EC 2.7.1.48). Catalysed by uridine kinase: AO058_11105.
* CMP => Cytidine. CMP + H2O <=> Cytidine + Orthophosphate (R00511, EC 3.1.3.5). Catalysed by 5'-nucleotidase: AO058_16485; 5'/3'-nucleotidase: AO058_07240.
* Cytidine => CMP. UTP + Cytidine <=> UDP + CMP (R00516). Catalysed by uridine kinase: AO058_11105.
* CMP <=> CDP. ATP + CMP <=> ADP + CDP (R00512, EC 2.7.4.25). Catalysed by CMP/dCMP kinase: AO058_14555.
* dCMP => dUMP. dCMP + H2O <=> dUMP + Ammonia (R01663, EC 3.5.4.12). Catalysed by dCMP deaminase: AO058_03325.
* dCMP => Deoxycytidine. dCMP + H2O <=> Deoxycytidine + Orthophosphate (R01664, EC 3.1.3.5). Catalysed by 5'-nucleotidase: AO058_16485; 5'/3'-nucleotidase: AO058_07240.
* Deoxycytidine => dCMP. ATP + Deoxycytidine <=> ADP + dCMP (R01666, EC 2.7.1.74). Catalysed by deoxyadenosine/deoxycytidine kinase: AO058_01005.
* dCMP <=> dCDP. ATP + dCMP <=> ADP + dCDP (R01665, EC 2.7.4.25). Catalysed by CMP/dCMP kinase: AO058_14555.
* 2'-Deoxy-5-hydroxymethylcytidine-5'-diphosphate => 2'-Deoxy-5-hydroxymethylcytidine-5'-triphosphate. 2'-Deoxy-5-hydroxymethylcytidine-5'-diphosphate + ATP <=> 2'-Deoxy-5-hydroxymethylcytidine-5'-triphosphate + ADP (R00139, EC 2.7.4.6). Catalysed by nucleoside-diphosphate kinase: AO058_16080.
* Deoxycytidine => Deoxyuridine. Deoxycytidine + H2O <=> Deoxyuridine + Ammonia (R02485, EC 3.5.4.5). Catalysed by cytidine deaminase: AO058_02000.
* Cytidine => CMP. GTP + Cytidine <=> GDP + CMP (R00517, EC 2.7.1.48). Catalysed by uridine kinase: AO058_11105.
* Cytidine => CMP. dATP + Cytidine <=> dADP + CMP (R01548). Catalysed by uridine kinase: AO058_11105.
* Cytidine => Uridine. Cytidine + H2O <=> Uridine + Ammonia (R01878, EC 3.5.4.5). Catalysed by cytidine deaminase: AO058_02000.
* Cytidine => CMP. dGTP + Cytidine <=> dGDP + CMP (R02091). Catalysed by uridine kinase: AO058_11105.
* Cytidine => CMP. dCTP + Cytidine <=> dCDP + CMP (R02371). Catalysed by uridine kinase: AO058_11105.
* Cytidine => CMP. dUTP + Cytidine <=> dUDP + CMP (R02372). Catalysed by uridine kinase: AO058_11105.
* 3'-UMP => Uridine. 3'-UMP + H2O <=> Uridine + Orthophosphate (R01877, EC 3.1.3.6). Catalysed by 5'/3'-nucleotidase: AO058_07240.
* 3'-CMP => Cytidine. 3'-CMP + H2O <=> Cytidine + Orthophosphate (R02370, EC 3.1.3.6). Catalysed by 5'/3'-nucleotidase: AO058_07240.

[Modules complete in this genome]
* Pyrimidine ribonucleotide biosynthesis, UMP => UDP/UTP,CDP/CTP (M00052)
* Deoxyribonucleotide biosynthesis, ADP/GDP/CDP/UDP => dATP/dGTP/dCTP/dUTP (M00053)
